Pathway: Porphyrin metabolism - Sinorhizobium sojae
KEGG pathway esj00860
Organism: Sinorhizobium sojae (Prokaryotes > Bacteria > Alphaproteobacteria > Sinorhizobium)
Genes are placed on KEGG's reference pathway by orthology. The organism may not use every step.
Class: Metabolism > Metabolism of cofactors and vitamins

Cobalamin biosynthesis, aerobic, uroporphyrinogen III => precorrin 2 => cobyrinate a,c-diamide (module M00925, complete in this genome):
(1) Uroporphyrinogen III => Precorrin 2. 2 S-Adenosyl-L-methionine + Uroporphyrinogen III <=> 2 S-Adenosyl-L-homocysteine + Precorrin 2 (R03194, EC 2.1.1.107). Catalysed by uroporphyrin-III C-methyltransferase / precorrin-2 dehydrogenase / sirohydrochlorin ferrochelatase: SJ05684_c13130, SJ05684_b45940; uroporphyrin-III C-methyltransferase: SJ05684_c19350.
(2) Precorrin 2 => Precorrin 3A. S-Adenosyl-L-methionine + Precorrin 2 <=> S-Adenosyl-L-homocysteine + Precorrin 3A + H+ (R03948, EC 2.1.1.130). Catalysed by precorrin-2/cobalt-factor-2 C20-methyltransferase: SJ05684_c29370.
(3) Precorrin 3A => Precorrin 3B. Precorrin 3A + Oxygen + NADH + H+ <=> Precorrin 3B + NAD+ + H2O (R05217, EC 1.14.13.83). Catalysed by precorrin-3B synthase: SJ05684_c29390.
(4) Precorrin 3B => Precorrin 4. S-Adenosyl-L-methionine + Precorrin 3B <=> S-Adenosyl-L-homocysteine + Precorrin 4 (R05180, EC 2.1.1.131). Catalysed by precorrin-3B C17-methyltransferase / cobalt-factor III methyltransferase: SJ05684_c29360.
(5) Precorrin 4 => Precorrin 5. S-Adenosyl-L-methionine + Precorrin 4 <=> S-Adenosyl-L-homocysteine + Precorrin 5 (R05181, EC 2.1.1.133). Catalysed by precorrin-4/cobalt-precorrin-4 C11-methyltransferase: SJ05684_c29330.
(6) Precorrin 5 => Precorrin 6X. Precorrin 6X + Acetate + S-Adenosyl-L-homocysteine <=> Precorrin 5 + S-Adenosyl-L-methionine + H2O (R05219, EC 2.1.1.152). Catalysed by precorrin-6A synthase: SJ05684_c29400.
(7) Precorrin 6X => Precorrin 6Y. Precorrin 6Y + NADP+ <=> Precorrin 6X + NADPH + H+ (R05150, EC 1.3.1.54). Catalysed by precorrin-6A/cobalt-precorrin-6A reductase: SJ05684_c29350.
(8) Precorrin 6Y => Precorrin 8X. 2 S-Adenosyl-L-methionine + Precorrin 6Y <=> 2 S-Adenosyl-L-homocysteine + Precorrin 8X + CO2 (R05149, EC 2.1.1.132). Catalysed by precorrin-6B C5,15-methyltransferase / cobalt-precorrin-6B C5,C15-methyltransferase: SJ05684_c29340.
(9) Precorrin 8X <=> Hydrogenobyrinate (R05177, EC 5.4.99.61). Catalysed by precorrin-8X/cobalt-precorrin-8 methylmutase: SJ05684_c29380.
(10) Hydrogenobyrinate => Hydrogenobyrinate a,c diamide. Hydrogenobyrinate + 2 L-Glutamine + 2 ATP + 2 H2O <=> Hydrogenobyrinate a,c diamide + 2 Orthophosphate + 2 L-Glutamate + 2 ADP (R05224, EC 6.3.5.9). Catalysed by cobyrinic acid a,c-diamide synthase: SJ05684_c19340.
(11) Hydrogenobyrinate a,c diamide => Cob(II)yrinate a,c diamide. Hydrogenobyrinate a,c diamide + Cobalt ion + ATP + H2O <=> Cob(II)yrinate a,c diamide + Orthophosphate + ADP + H+ (R05227, EC 6.6.1.2). Catalysed by cobaltochelatase CobN: SJ05684_c19390; cobaltochelatase CobS: SJ05684_c26890; cobaltochelatase CobT: SJ05684_c26880.

Cobalamin biosynthesis, anaerobic, uroporphyrinogen III => sirohydrochlorin => cobyrinate a,c-diamide (module M00924, partly present):
(1) Uroporphyrinogen III => Precorrin 2. Reaction R03194 (SJ05684_c13130, SJ05684_b45940, SJ05684_c19350), as in step 1 of module M00925.
(2) Precorrin 2 => Sirohydrochlorin. Precorrin 2 + NAD+ <=> Sirohydrochlorin + NADH + H+ (R03947, EC 1.3.1.76). Catalysed by uroporphyrin-III C-methyltransferase / precorrin-2 dehydrogenase / sirohydrochlorin ferrochelatase: SJ05684_c13130, SJ05684_b45940.
(3) Sirohydrochlorin => Cobalt-sirohydrochlorin. Reaction R05807. No gene is listed for this step.
(4) Cobalt-sirohydrochlorin => Cobalt-factor III. Cobalt-sirohydrochlorin + S-Adenosyl-L-methionine <=> Cobalt-factor III + S-Adenosyl-L-homocysteine (R05808, EC 2.1.1.151). Catalysed by precorrin-2/cobalt-factor-2 C20-methyltransferase: SJ05684_c29370.
(5) Cobalt-factor III => Cobalt-precorrin 4. S-Adenosyl-L-methionine + Cobalt-factor III + Reduced acceptor <=> S-Adenosyl-L-homocysteine + Cobalt-precorrin 4 + Acceptor (R11580, EC 2.1.1.272). Catalysed by precorrin-3B C17-methyltransferase / cobalt-factor III methyltransferase: SJ05684_c29360.
(6) Cobalt-precorrin 4 => Cobalt-precorrin 5A. Cobalt-precorrin 4 + S-Adenosyl-L-methionine <=> Cobalt-precorrin 5A + S-Adenosyl-L-homocysteine (R05810, EC 2.1.1.271). Catalysed by precorrin-4/cobalt-precorrin-4 C11-methyltransferase: SJ05684_c29330.
(7) Cobalt-precorrin 5A => Cobalt-precorrin 5B. Cobalt-precorrin 5A + H2O <=> Cobalt-precorrin 5B + Acetaldehyde (R07772, EC 3.7.1.12). Catalysed by cobalt-precorrin 5A hydrolase: SJ05684_c19360.
(8) Cobalt-precorrin 5B => Cobalt-precorrin 6. Reaction R07773. No gene is listed for this step.
(9) Cobalt-precorrin 6 => Cobalt-dihydro-precorrin 6. Cobalt-precorrin 6 + NADH + H+ <=> Cobalt-dihydro-precorrin 6 + NAD+ (R05812, EC 1.3.1.106). Catalysed by precorrin-6A/cobalt-precorrin-6A reductase: SJ05684_c29350.
(10) Cobalt-dihydro-precorrin 6 => Cobalt-precorrin 7. Cobalt-dihydro-precorrin 6 + S-Adenosyl-L-methionine <=> Cobalt-precorrin 7 + S-Adenosyl-L-homocysteine + CO2 (R07774, EC 2.1.1.196). Catalysed by precorrin-6B C5,15-methyltransferase / cobalt-precorrin-6B C5,C15-methyltransferase: SJ05684_c29340.
(11) Cobalt-precorrin 7 => Cobalt-precorrin 8. Cobalt-precorrin 7 + S-Adenosyl-L-methionine <=> Cobalt-precorrin 8 + S-Adenosyl-L-homocysteine (R07775, EC 2.1.1.289). Catalysed by precorrin-6B C5,15-methyltransferase / cobalt-precorrin-6B C5,C15-methyltransferase: SJ05684_c29340.
(12) Cobalt-precorrin 8 <=> Cobyrinate (R05814, EC 5.4.99.60). Catalysed by precorrin-8X/cobalt-precorrin-8 methylmutase: SJ05684_c29380.
(13) Cobyrinate => Cob(II)yrinate a,c diamide. Cobyrinate + 2 L-Glutamine + 2 ATP + 2 H2O <=> Cob(II)yrinate a,c diamide + 2 L-Glutamate + 2 ADP + 2 Orthophosphate (R05815, EC 6.3.5.11). Catalysed by cobyrinic acid a,c-diamide synthase: SJ05684_c19340.

Heme biosynthesis, plants and bacteria, glutamate => heme (module M00121, partly present):
(1) L-Glutamate => L-Glutamyl-tRNA(Glu). tRNA(Glu) + L-Glutamate + ATP <=> L-Glutamyl-tRNA(Glu) + Diphosphate + AMP (R05578, EC 6.1.1.17). Catalysed by glutamyl-tRNA synthetase: SJ05684_c29190.
(2) L-Glutamyl-tRNA(Glu) => (S)-4-Amino-5-oxopentanoate. Reaction R04109. No gene is listed for this step.
(3) (S)-4-Amino-5-oxopentanoate => 5-Aminolevulinate. Reaction R02272. No gene is listed for this step.
(4) 5-Aminolevulinate => Porphobilinogen. 2 5-Aminolevulinate <=> Porphobilinogen + 2 H2O (R00036, EC 4.2.1.24). Catalysed by porphobilinogen synthase: SJ05684_c08520.
(5) Porphobilinogen => Hydroxymethylbilane. 4 Porphobilinogen + H2O <=> Hydroxymethylbilane + 4 Ammonia (R00084, EC 2.5.1.61). Catalysed by hydroxymethylbilane synthase: SJ05684_c31500.
(6) Hydroxymethylbilane => Uroporphyrinogen III. Hydroxymethylbilane <=> Uroporphyrinogen III + H2O (R03165, EC 4.2.1.75). Catalysed by uroporphyrinogen-III synthase: SJ05684_c31510.
(7) Uroporphyrinogen III => Coproporphyrinogen III. Uroporphyrinogen III <=> Coproporphyrinogen III + 4 CO2 (R03197, EC 4.1.1.37). Catalysed by uroporphyrinogen decarboxylase: SJ05684_c33670.
(8) Coproporphyrinogen III => Protoporphyrinogen IX. Coproporphyrinogen III + Oxygen <=> Protoporphyrinogen IX + 2 CO2 + 2 H2O (R03220, EC 1.3.3.3). Catalysed by coproporphyrinogen III oxidase: SJ05684_c17340. Alternatively: Coproporphyrinogen III + 2 S-Adenosyl-L-methionine <=> Protoporphyrinogen IX + 2 CO2 + 2 L-Methionine + 2 5'-Deoxyadenosine (R06895, EC 1.3.98.3). Catalysed by oxygen-independent coproporphyrinogen III oxidase: SJ05684_c19300, SJ05684_a38710.
(9) Protoporphyrinogen IX => Protoporphyrin. Protoporphyrinogen IX + 3 Acceptor <=> Protoporphyrin + 3 Reduced acceptor (R12605, EC 1.3.99.-). Catalysed by protoporphyrinogen IX oxidase: SJ05684_c33660, SJ05684_b59620.
(10) Protoporphyrin => Heme. Protoporphyrin + Fe2+ <=> Heme + 2 H+ (R00310, EC 4.98.1.1). Catalysed by protoporphyrin/coproporphyrin ferrochelatase: SJ05684_c28260.

Cobalamin biosynthesis, cobyrinate a,c-diamide => cobalamin (module M00122, partly present):
(1) Cob(II)yrinate a,c diamide => Adenosyl cobyrinate a,c diamide. 2 ATP + 2 Cob(II)yrinate a,c diamide + [Reduced NADPH---hemoprotein reductase] <=> 2 Triphosphate + 2 Adenosyl cobyrinate a,c diamide + [Oxidized NADPH---hemoprotein reductase] (R12184, EC 2.5.1.17). Catalysed by cob(I)alamin adenosyltransferase: SJ05684_c26580; cob(I)alamin adenosyltransferase: SJ05684_c19380.
(2) Adenosyl cobyrinate a,c diamide => Adenosyl cobyrinate hexaamide. Adenosyl cobyrinate a,c diamide + 4 L-Glutamine + 4 ATP + 4 H2O <=> Adenosyl cobyrinate hexaamide + 4 L-Glutamate + 4 Orthophosphate + 4 ADP (R05225, EC 6.3.5.10). Catalysed by adenosylcobyric acid synthase: SJ05684_c19440.
(3) Adenosyl cobyrinate hexaamide => Adenosyl cobinamide. ATP + Adenosyl cobyrinate hexaamide + (R)-1-Aminopropan-2-ol <=> ADP + Orthophosphate + Adenosyl cobinamide (R07302, EC 6.3.1.10). Catalysed by cobalamin biosynthesis protein CobC: SJ05684_c19330; adenosylcobinamide-phosphate synthase: SJ05684_c19320.
(4) Adenosyl cobinamide => Adenosyl cobinamide phosphate. Adenosyl cobinamide + ATP <=> Adenosyl cobinamide phosphate + ADP (R05221, EC 2.7.1.156). Catalysed by adenosylcobinamide kinase / adenosylcobinamide-phosphate guanylyltransferase: SJ05684_c19410. Alternatively: Adenosyl cobinamide + GTP <=> Adenosyl cobinamide phosphate + GDP (R06558, EC 2.7.1.156). Catalysed by adenosylcobinamide kinase / adenosylcobinamide-phosphate guanylyltransferase: SJ05684_c19410.
Alternative to steps 3-4: Adenosyl cobyrinate hexaamide => Adenosyl cobinamide phosphate. Adenosyl cobyrinate hexaamide + D-1-Aminopropan-2-ol O-phosphate + ATP <=> Adenosyl cobinamide phosphate + ADP + Orthophosphate (R06529, EC 6.3.1.10). Catalysed by cobalamin biosynthesis protein CobC: SJ05684_c19330; adenosylcobinamide-phosphate synthase: SJ05684_c19320.
(5) Adenosyl cobinamide phosphate => Adenosine-GDP-cobinamide. Adenosyl cobinamide phosphate + GTP <=> Adenosine-GDP-cobinamide + Diphosphate (R05222, EC 2.7.7.62). Catalysed by adenosylcobinamide kinase / adenosylcobinamide-phosphate guanylyltransferase: SJ05684_c19410.
(6) New starting compound: Dimethylbenzimidazole => N1-(5-Phospho-alpha-D-ribosyl)-5,6-dimethylbenzimidazole. Nicotinate D-ribonucleotide + Dimethylbenzimidazole <=> Nicotinate + N1-(5-Phospho-alpha-D-ribosyl)-5,6-dimethylbenzimidazole + H+ (R04148, EC 2.4.2.21). Catalysed by nicotinate-nucleotide--dimethylbenzimidazole phosphoribosyltransferase: SJ05684_c18260.
(7) N1-(5-Phospho-alpha-D-ribosyl)-5,6-dimethylbenzimidazole => alpha-Ribazole. Reaction R04594. No gene is listed for this step.
(8) Adenosine-GDP-cobinamide + alpha-Ribazole => Cobamide coenzyme. Cobamide coenzyme + GMP <=> Adenosine-GDP-cobinamide + alpha-Ribazole (R05223, EC 2.7.8.26). Catalysed by adenosylcobinamide-GDP ribazoletransferase: SJ05684_c18270.

Further reactions:
Coproporphyrin III => Fe-coproporphyrin III. Fe-coproporphyrin III + 2 H+ <=> Coproporphyrin III + Fe2+ (R11329, EC 4.99.1.9). Catalysed by protoporphyrin/coproporphyrin ferrochelatase: SJ05684_c28260.
Glycine => 5-Aminolevulinate. Succinyl-CoA + Glycine <=> 5-Aminolevulinate + CoA + CO2 (R00830, EC 2.3.1.37). Catalysed by 5-aminolevulinate synthase: SJ05684_c30760.
Sirohydrochlorin => Siroheme. Siroheme + 2 H+ <=> Fe2+ + Sirohydrochlorin (R02864, EC 4.99.1.4). Catalysed by uroporphyrin-III C-methyltransferase / precorrin-2 dehydrogenase / sirohydrochlorin ferrochelatase: SJ05684_c13130, SJ05684_b45940.
Cob(II)yrinate a,c diamide => Cob(I)yrinate a,c diamide. 2 Cob(II)yrinate a,c diamide + Reduced FMN <=> 2 Cob(I)yrinate a,c diamide + FMN + 2 H+ (R05218, EC 1.16.8.-). Catalysed by cob(II)yrinic acid a,c-diamide reductase: SJ05684_c16330.
Cob(I)yrinate a,c diamide => Adenosyl cobyrinate a,c diamide. Cob(I)yrinate a,c diamide + ATP <=> Adenosyl cobyrinate a,c diamide + Triphosphate (R05220, EC 2.5.1.17). Catalysed by cob(I)alamin adenosyltransferase: SJ05684_c26580; cob(I)alamin adenosyltransferase: SJ05684_c19380.
Uroporphyrinogen I => Coproporphyrinogen I. Uroporphyrinogen I <=> Coproporphyrinogen I + 4 CO2 (R04972, EC 4.1.1.37). Catalysed by uroporphyrinogen decarboxylase: SJ05684_c33670.
Fe2+ => Fe3+. Oxygen + 4 Fe2+ + 4 H+ <=> 4 Fe3+ + 2 H2O (R00078, EC 1.16.3.1). Catalysed by bacterioferritin: SJ05684_c32030, SJ05684_b49420.
Heme => Heme O. Heme + H2O + trans,trans-Farnesyl diphosphate <=> Heme O + Diphosphate (R07411, EC 2.5.1.141). Catalysed by heme o synthase: SJ05684_c05100.
Heme O => Heme A. Heme O + H2O + 2 Acceptor <=> Heme A + 2 Reduced acceptor (R07412, EC 1.17.99.9). Catalysed by heme a synthase: SJ05684_c08890.
Heme => Biliverdin-IX-delta + Fe2+. Heme + 3 Reduced acceptor + 3 Oxygen <=> Biliverdin-IX-delta + CO + Fe2+ + 3 Acceptor + 3 H2O (R11816, EC 1.14.99.58). Catalysed by heme oxygenase (biliverdin-IX-beta and delta-forming): SJ05684_c24480.
Heme => Biliverdin-IX-beta + Fe2+. Heme + 3 Reduced acceptor + 3 Oxygen <=> Biliverdin-IX-beta + CO + Fe2+ + 3 Acceptor + 3 H2O (R11817, EC 1.14.99.58). Catalysed by heme oxygenase (biliverdin-IX-beta and delta-forming): SJ05684_c24480.
Cob(I)alamin => Cobamide coenzyme. ATP + Cob(I)alamin <=> Triphosphate + Cobamide coenzyme (R01492, EC 2.5.1.17). Catalysed by cob(I)alamin adenosyltransferase: SJ05684_c26580; cob(I)alamin adenosyltransferase: SJ05684_c19380.
Cobinamide => Adenosyl cobinamide. ATP + Cobinamide <=> Triphosphate + Adenosyl cobinamide (R07268, EC 2.5.1.17). Catalysed by cob(I)alamin adenosyltransferase: SJ05684_c26580; cob(I)alamin adenosyltransferase: SJ05684_c19380.

Modules complete in this genome:
Cobalamin biosynthesis, aerobic, uroporphyrinogen III => precorrin 2 => cobyrinate a,c-diamide (M00925)
